A KEGG organism pathway
Organism: Marivirga harenae (Prokaryotes > Bacteria > Bacteroidota > Marivirga)
Derived from the reference map by orthology, which does not show that the pathway is active here.

[Reaction sequence 1 (genes listed for only part of it)]
(1) UDP-N-acetyl-alpha-D-glucosamine => UDP-3-O-(3-hydroxytetradecanoyl)-N-acetylglucosamine. (3R)-3-Hydroxytetradecanoyl-[acyl-carrier protein] + UDP-N-acetyl-alpha-D-glucosamine <=> Acyl-carrier protein + UDP-3-O-(3-hydroxytetradecanoyl)-N-acetylglucosamine (R04567, EC 2.3.1.129). Catalysed by UDP-N-acetylglucosamine acyltransferase: lpxA (Q3Y49_11220).
(2) UDP-3-O-(3-hydroxytetradecanoyl)-N-acetylglucosamine => UDP-3-O-(3-hydroxytetradecanoyl)-D-glucosamine. UDP-3-O-(3-hydroxytetradecanoyl)-N-acetylglucosamine + H2O <=> UDP-3-O-(3-hydroxytetradecanoyl)-D-glucosamine + Acetate (R04587, EC 3.5.1.108). Catalysed by UDP-3-O-[3-hydroxymyristoyl] N-acetylglucosamine deacetylase / 3-hydroxyacyl-[acyl-carrier-protein] dehydratase: Q3Y49_11225.
(3) UDP-3-O-(3-hydroxytetradecanoyl)-D-glucosamine => UDP-2,3-bis(3-hydroxytetradecanoyl)glucosamine. UDP-3-O-(3-hydroxytetradecanoyl)-D-glucosamine + (3R)-3-Hydroxytetradecanoyl-[acyl-carrier protein] <=> UDP-2,3-bis(3-hydroxytetradecanoyl)glucosamine + Acyl-carrier protein (R04550, EC 2.3.1.191). Catalysed by UDP-3-O-[3-hydroxymyristoyl] glucosamine N-acyltransferase: lpxD (Q3Y49_11230).
(4) UDP-2,3-bis(3-hydroxytetradecanoyl)glucosamine => Lipid X. UDP-2,3-bis(3-hydroxytetradecanoyl)glucosamine + H2O <=> UMP + Lipid X (R04549, EC 3.6.1.54). Catalysed by UDP-2,3-diacylglucosamine hydrolase: Q3Y49_06940.
(5) UDP-2,3-bis(3-hydroxytetradecanoyl)glucosamine + Lipid X => Lipid A disaccharide. UDP-2,3-bis(3-hydroxytetradecanoyl)glucosamine + Lipid X <=> UDP + Lipid A disaccharide (R04606, EC 2.4.1.182). Catalysed by lipid-A-disaccharide synthase: lpxB (Q3Y49_11675).
(6) Lipid A disaccharide => 2,3,2'3'-Tetrakis(3-hydroxytetradecanoyl)-D-glucosaminyl-1,6-beta-D-glucosamine 1,4'-bisphosphate. ATP + Lipid A disaccharide <=> ADP + 2,3,2'3'-Tetrakis(3-hydroxytetradecanoyl)-D-glucosaminyl-1,6-beta-D-glucosamine 1,4'-bisphosphate (R04657, EC 2.7.1.130). Catalysed by tetraacyldisaccharide 4'-kinase: lpxK (Q3Y49_17770).
(7) 2,3,2'3'-Tetrakis(3-hydroxytetradecanoyl)-D-glucosaminyl-1,6-beta-D-glucosamine 1,4'-bisphosphate => 3-Deoxy-D-manno-octulosonyl-lipid IV(A). 2,3,2'3'-Tetrakis(3-hydroxytetradecanoyl)-D-glucosaminyl-1,6-beta-D-glucosamine 1,4'-bisphosphate + CMP-3-deoxy-D-manno-octulosonate <=> 3-Deoxy-D-manno-octulosonyl-lipid IV(A) + CMP (R04658, EC 2.4.99.12). Catalysed by 3-deoxy-D-manno-octulosonic-acid transferase: Q3Y49_01380.
(8) 3-Deoxy-D-manno-octulosonyl-lipid IV(A) => KDO2-lipid IVA. 3-Deoxy-D-manno-octulosonyl-lipid IV(A) + CMP-3-deoxy-D-manno-octulosonate <=> KDO2-lipid IVA + CMP (R05074, EC 2.4.99.13). Catalysed by 3-deoxy-D-manno-octulosonic-acid transferase: Q3Y49_01380.
(9) KDO2-lipid IVA => Lauroyl-KDO2-lipid IV(A). Dodecanoyl-[acyl-carrier protein] + KDO2-lipid IVA <=> Lauroyl-KDO2-lipid IV(A) + Acyl-carrier protein (R05146, EC 2.3.1.241). Catalysed by Kdo2-lipid IVA lauroyltransferase/acyltransferase: Q3Y49_04360.
(10) Lauroyl-KDO2-lipid IV(A) => KDO2-lipid A. Reaction R05075. No gene is listed for this step.

[Further reactions]
D-Arabinose 5-phosphate => 3-Deoxy-D-manno-octulosonate 8-phosphate. 3-Deoxy-D-manno-octulosonate 8-phosphate + Orthophosphate <=> Phosphoenolpyruvate + D-Arabinose 5-phosphate + H2O (R03254, EC 2.5.1.55). Catalysed by 2-dehydro-3-deoxyphosphooctonate aldolase (KDO 8-P synthase): kdsA (Q3Y49_12980).
3-Deoxy-D-manno-octulosonate 8-phosphate => 3-Deoxy-D-manno-octulosonate. 3-Deoxy-D-manno-octulosonate 8-phosphate + H2O <=> 3-Deoxy-D-manno-octulosonate + Orthophosphate (R03350, EC 3.1.3.45). Catalysed by 3-deoxy-D-manno-octulosonate 8-phosphate phosphatase (KDO 8-P phosphatase): Q3Y49_17990.
3-Deoxy-D-manno-octulosonate => CMP-3-deoxy-D-manno-octulosonate. CTP + 3-Deoxy-D-manno-octulosonate <=> Diphosphate + CMP-3-deoxy-D-manno-octulosonate (R03351, EC 2.7.7.38). Catalysed by 3-deoxy-manno-octulosonate cytidylyltransferase (CMP-KDO synthetase): Q3Y49_14260, kdsB (Q3Y49_10720).
Sedoheptulose 7-phosphate <=> D-glycero-beta-D-manno-Heptose 7-phosphate (R05645, EC 5.3.1.28). Catalysed by D-sedoheptulose 7-phosphate isomerase: lpcA (Q3Y49_04515).
D-glycero-beta-D-manno-Heptose 7-phosphate => D-glycero-beta-D-manno-Heptose 1,7-bisphosphate. ATP + D-glycero-beta-D-manno-Heptose 7-phosphate <=> ADP + D-glycero-beta-D-manno-Heptose 1,7-bisphosphate (R05646, EC 2.7.1.167). Catalysed by D-glycero-beta-D-manno-heptose-7-phosphate kinase: Q3Y49_07670.
D-glycero-beta-D-manno-Heptose 1,7-bisphosphate => D-glycero-beta-D-manno-Heptose 1-phosphate. D-glycero-beta-D-manno-Heptose 1,7-bisphosphate + H2O <=> D-glycero-beta-D-manno-Heptose 1-phosphate + Orthophosphate (R05647, EC 3.1.3.82). Catalysed by D-glycero-D-manno-heptose 1,7-bisphosphate phosphatase: Q3Y49_11895.
D-glycero-beta-D-manno-Heptose 1-phosphate => ADP-D-glycero-beta-D-manno-heptose. ATP + D-glycero-beta-D-manno-Heptose 1-phosphate <=> Diphosphate + ADP-D-glycero-beta-D-manno-heptose (R05644, EC 2.7.7.70). Catalysed by D-glycero-beta-D-manno-heptose 1-phosphate adenylyltransferase: rfaE2 (Q3Y49_03710).
ADP-D-glycero-beta-D-manno-heptose <=> ADP-L-glycero-beta-D-manno-heptose (R05176, EC 5.1.3.20). Catalysed by ADP-L-glycero-D-manno-heptose 6-epimerase: rfaD (Q3Y49_11365).
Sedoheptulose 7-phosphate <=> D-glycero-alpha-D-manno-Heptose 7-phosphate (R09769, EC 5.3.1.28). Catalysed by D-sedoheptulose 7-phosphate isomerase: lpcA.
D-glycero-alpha-D-manno-Heptose 1,7-bisphosphate => D-glycero-alpha-D-manno-Heptose 1-phosphate. D-glycero-alpha-D-manno-Heptose 1,7-bisphosphate + H2O <=> D-glycero-alpha-D-manno-Heptose 1-phosphate + Orthophosphate (R09771, EC 3.1.3.83). Catalysed by D-glycero-D-manno-heptose 1,7-bisphosphate phosphatase: Q3Y49_11895.
Octadecanoyl-[acyl-carrier protein] + H. pylori KDO2-lipid IVA <=> Stearoyl-KDO2-lipid IVA + Acyl-carrier protein (R12193, EC 2.3.1.-). Catalysed by Kdo2-lipid IVA lauroyltransferase/acyltransferase: Q3Y49_04360.
D-Arabinose 5-phosphate <=> D-Ribulose 5-phosphate (R01530, EC 5.3.1.13). Catalysed by arabinose-5-phosphate isomerase: Q3Y49_12985.
3-Deoxy-D-manno-octulosonyl-lipid IV(A) + CMP-3-deoxy-D-manno-octulosonate <=> Di[3-deoxy-D-manno-octulosonyl]-lipid IV(A) + CMP (R06285, EC 2.4.99.13). Catalysed by 3-deoxy-D-manno-octulosonic-acid transferase: Q3Y49_01380.

Name of this pathway: Lipopolysaccharide biosynthesis - Marivirga harenae
KEGG pathway mhaa00540
Class: Metabolism > Glycan biosynthesis and metabolism
